Pentose and glucuronate interconversions - Halorussus salilacus
KEGG pathway hayc00040
Organism: Halorussus salilacus (Prokaryotes > Archaea > Methanobacteriota > Halorussus)
The steps and any description are KEGG's general ones. This genome's genes are matched to them by orthology.
Class: Metabolism > Carbohydrate metabolism

Reactions
UDP-glucose <=> UDP-glucuronate. UDP-glucose + H2O + 2 NAD+ <=> UDP-glucuronate + 2 NADH + 2 H+ (R00286, EC 1.1.1.22). Catalysed by UDPglucose 6-dehydrogenase: NGM10_11650.
D-Xylose => D-Xylono-1,4-lactone. D-Xylose + NADP+ <=> D-Xylono-1,4-lactone + NADPH + H+ (R12643, EC 1.1.1.424). Catalysed by D-xylose 1-dehydrogenase (NADP+, D-xylono-1,4-lactone-forming): NGM10_05935.
4-Deoxy-L-threo-hex-4-enopyranuronate <=> 5-Dehydro-4-deoxy-D-glucuronate (R13196, EC 4.2.99.25). Catalysed by unsaturated pyranuronate lyase: NGM10_11305.
